Anther and pollen development

Organism: Nicotiana attenuata
Source: Plant Reactome R-NAT-8986768; GO: anther development (GO:0048653)

Inferred computationally, by protein orthology, from the curated rice pathway; names of forms and residue numbers follow that pathway's proteins.

Parent pathway: Reproductive structure development

Steps (the source gives no order):

(1) Localization of CP1
Outputs: Homologues of CP1
Location: extracellular region
Where:
  Homologues of CP1 = any of RD21B_0, RD21B_1, LOC109205844

(2) Localization of DEX1
Outputs: Homologues of DEX1
Location: endoplasmic reticulum membrane
Where:
  Homologues of DEX1 = any of DEX1_0, DEX1_1

(3) Localization of DPW
Outputs: FAR2_1
Location: plastid

Members (6): DEX1_0, DEX1_1, FAR2_1, LOC109205844, RD21B_0, RD21B_1